Menaquinone biosynthesis in Thiocapsa bogorovii BBS

Genome GCF_021228795.1 (Gammaproteobacteria); 7 of 12 orthologous groups present.

- MenF, Isochorismate synthase (COG1169; EC 5.4.4.2): LT988_RS15380 (WP_232406423.1, 462 aa)
- MenD, 2-succinyl-5-enolpyruvyl-6-hydroxy-3-cyclohexene-1-carboxylate synthase (COG1165; EC 2.2.1.9): LT988_RS15375 (WP_232406422.1, 602 aa)
- MenH, 2-succinyl-6-hydroxy-2,4-cyclohexadiene-1-carboxylate synthase (COG0596; EC 4.2.99.20): LT988_RS01435 (WP_269752088.1, 270 aa), LT988_RS02490 (WP_232408684.1, 232 aa), LT988_RS10845 (WP_232410146.1, 312 aa), LT988_RS10850 (WP_232410147.1, 317 aa), LT988_RS12200 (WP_232410393.1, 316 aa), LT988_RS13195 (WP_232406036.1, 185 aa), LT988_RS13200 (WP_232406037.1, 135 aa), LT988_RS14325 (WP_232406240.1, 277 aa), LT988_RS15385 (WP_232406424.1, 310 aa), LT988_RS15465 (WP_232406439.1, 332 aa), LT988_RS15480 (WP_232406442.1, 301 aa), LT988_RS21675 (WP_232407557.1, 307 aa), LT988_RS23380 (WP_232407914.1, 309 aa)
- MenE/FadK, O-succinylbenzoic acid-CoA ligase (COG0318; EC 6.2.1.26): LT988_RS08935 (WP_232409817.1, 468 aa), LT988_RS10025 (WP_232410560.1, 466 aa), LT988_RS18335 (WP_232406961.1, 921 aa), LT988_RS18975 (WP_232407077.1, 519 aa)
- MenB, 1,4-dihydroxy-2-naphthoyl-CoA synthase (COG0447; EC 4.1.3.36): LT988_RS15370 (WP_232410597.1, 278 aa)
- FadM, 1,4-dihydroxy-2-naphthoyl-CoA hydrolase (COG0824; EC 3.1.2.28): LT988_RS10050 (WP_232410009.1, 143 aa), LT988_RS20100 (WP_232407278.1, 152 aa)
- MenA, 1,4-dihydroxy-2-naphthoate polyprenyltransferase (COG1575; EC 2.5.1.74): LT988_RS15365 (WP_232406421.1, 315 aa)
Not found in this genome: MenC (COG1441), MqnA (COG1427), Add (COG1816), MtnN (COG0775), MqnD (COG2107)
